FMN biosynthesis in Gaeumannomyces tritici R3-111a-1

Class: Cofactor biosynthesis. Proteins placed by automatic annotation (unreviewed entries).

Sub-pathway: FMN from riboflavin (ATP route)
Step 1 of 1: riboflavin kinase (EC 2.7.1.26). Genes: 20341318 (J3NHX4), 20353216 (J3PGX8)
  riboflavin + ATP = FMN + ADP + H(+) [RHEA:14357]
